Type IV secretion system in Streptomyces griseus sub griseus NBRC 13350

Genome GCF_000010605.1 (Actinomycetota); 2 of 18 orthologous groups present.

- VirB4, Type IV secretion system ATPase VirB4 (COG3451): SGR_RS19435 (WP_003968082.1, 475 aa)
- VirD4, Type IV secretion/DNA transfer system ATPase VirD4/TraG/TraD (COG3505): SGR_RS08965 (WP_042495967.1, 809 aa), SGR_RS19430 (WP_012380237.1, 538 aa)
Not found in this genome: VirB1 (COG6031), VirB2 (COG3838), VirB3 (COG3702), VirB5 (COG6032), VirB6 (COG3704), VirB7 (COG6033), VirB8 (COG3736), VirB9 (COG3504), VirB10 (COG2948), VirB11 (COG0630), VirD2 (COG3843), VirJ (COG3946), TraF (COG4959), TrbD (COG5268), TrbF (COG3701), TrbL (COG3846)
